A KEGG organism pathway
Organism: Agromyces soli (Prokaryotes > Bacteria > Actinomycetota > Agromyces)
Projected from a reference pathway through KEGG orthologs, so not all of it need apply to this organism.

Reaction sequence 1 (genes listed for only part of it):
(1) Acetyl-CoA <=> Malonyl-CoA. ATP + Acetyl-CoA + HCO3- <=> ADP + Orthophosphate + Malonyl-CoA (R00742, EC 6.4.1.2). Catalysed by acetyl-CoA/propionyl-CoA/long-chain acyl-CoA carboxylase, biotin carboxylase, biotin carboxyl carrier protein: MTP13_17410.
(2) Malonyl-CoA => Malonyl-[acyl-carrier protein]. Malonyl-CoA + Acyl-carrier protein <=> CoA + Malonyl-[acyl-carrier protein] (R01626, EC 2.3.1.39). Catalysed by [acyl-carrier-protein] S-malonyltransferase: MTP13_14660.
(3) From the substrate of step 1: Acetyl-CoA => Acetyl-[acyl-carrier protein]. Reaction R01624. No gene is listed for this step.
(4) Acetyl-[acyl-carrier protein] + Malonyl-[acyl-carrier protein] => Acetoacetyl-[acp]. Acetyl-[acyl-carrier protein] + Malonyl-[acyl-carrier protein] <=> Acetoacetyl-[acp] + CO2 + Acyl-carrier protein (R04355, EC 2.3.1.179). Catalysed by 3-oxoacyl-[acyl-carrier-protein] synthase II: MTP13_14675.
  Alternative to steps 3-4: Acetyl-CoA + Malonyl-[acyl-carrier protein] => Acetoacetyl-[acp]. Acetyl-CoA + Malonyl-[acyl-carrier protein] <=> Acetoacetyl-[acp] + CoA + CO2 (R10707, EC 2.3.1.180). Catalysed by 3-oxoacyl-[acyl-carrier-protein] synthase III: MTP13_14665.

Further reactions:
  Acetoacetyl-[acp] <=> (3R)-3-Hydroxybutanoyl-[acyl-carrier protein]. (3R)-3-Hydroxybutanoyl-[acyl-carrier protein] + NADP+ <=> Acetoacetyl-[acp] + NADPH + H+ (R04533, EC 1.1.1.100). Catalysed by 3-oxoacyl-[acyl-carrier protein] reductase: MTP13_02960, MTP13_14075, MTP13_14175.
  Butyryl-[acp] + Malonyl-[acyl-carrier protein] => 3-Oxohexanoyl-[acp]. Butyryl-[acp] + Malonyl-[acyl-carrier protein] <=> 3-Oxohexanoyl-[acp] + CO2 + Acyl-carrier protein (R04952, EC 2.3.1.179). Catalysed by 3-oxoacyl-[acyl-carrier-protein] synthase II: MTP13_14675.
  3-Oxohexanoyl-[acp] <=> (3R)-3-Hydroxyhexanoyl-[acyl-carrier protein]. (3R)-3-Hydroxyhexanoyl-[acyl-carrier protein] + NADP+ <=> 3-Oxohexanoyl-[acp] + NADPH + H+ (R04953, EC 1.1.1.100). Catalysed by 3-oxoacyl-[acyl-carrier protein] reductase: MTP13_02960, MTP13_14075, MTP13_14175.
  Hexanoyl-[acp] + Malonyl-[acyl-carrier protein] => 3-Oxooctanoyl-[acp]. Hexanoyl-[acp] + Malonyl-[acyl-carrier protein] <=> 3-Oxooctanoyl-[acp] + CO2 + Acyl-carrier protein (R04957, EC 2.3.1.179). Catalysed by 3-oxoacyl-[acyl-carrier-protein] synthase II: MTP13_14675.
  3-Oxooctanoyl-[acp] <=> (3R)-3-Hydroxyoctanoyl-[acyl-carrier protein]. (3R)-3-Hydroxyoctanoyl-[acyl-carrier protein] + NADP+ <=> 3-Oxooctanoyl-[acp] + NADPH + H+ (R04536, EC 1.1.1.100). Catalysed by 3-oxoacyl-[acyl-carrier protein] reductase: MTP13_02960, MTP13_14075, MTP13_14175.
  Octanoyl-[acp] + Malonyl-[acyl-carrier protein] => 3-Oxodecanoyl-[acp]. Octanoyl-[acp] + Malonyl-[acyl-carrier protein] <=> 3-Oxodecanoyl-[acp] + CO2 + Acyl-carrier protein (R04960, EC 2.3.1.179). Catalysed by 3-oxoacyl-[acyl-carrier-protein] synthase II: MTP13_14675.
  3-Oxodecanoyl-[acp] <=> (3R)-3-Hydroxydecanoyl-[acyl-carrier protein]. (3R)-3-Hydroxydecanoyl-[acyl-carrier protein] + NADP+ <=> 3-Oxodecanoyl-[acp] + NADPH (R04534, EC 1.1.1.100). Catalysed by 3-oxoacyl-[acyl-carrier protein] reductase: MTP13_02960, MTP13_14075, MTP13_14175.
  Decanoyl-[acp] + Malonyl-[acyl-carrier protein] => 3-Oxododecanoyl-[acp]. Decanoyl-[acp] + Malonyl-[acyl-carrier protein] <=> 3-Oxododecanoyl-[acp] + CO2 + Acyl-carrier protein (R04963, EC 2.3.1.179). Catalysed by 3-oxoacyl-[acyl-carrier-protein] synthase II: MTP13_14675.
  3-Oxododecanoyl-[acp] <=> (3R)-3-Hydroxydodecanoyl-[acyl-carrier protein]. (3R)-3-Hydroxydodecanoyl-[acyl-carrier protein] + NADP+ <=> 3-Oxododecanoyl-[acp] + NADPH + H+ (R04964, EC 1.1.1.100). Catalysed by 3-oxoacyl-[acyl-carrier protein] reductase: MTP13_02960, MTP13_14075, MTP13_14175.
  Dodecanoyl-[acyl-carrier protein] + Malonyl-[acyl-carrier protein] => 3-Oxotetradecanoyl-[acp]. Dodecanoyl-[acyl-carrier protein] + Malonyl-[acyl-carrier protein] <=> 3-Oxotetradecanoyl-[acp] + CO2 + Acyl-carrier protein (R04726, EC 2.3.1.179). Catalysed by 3-oxoacyl-[acyl-carrier-protein] synthase II: MTP13_14675.
  3-Oxotetradecanoyl-[acp] <=> (3R)-3-Hydroxytetradecanoyl-[acyl-carrier protein]. (3R)-3-Hydroxytetradecanoyl-[acyl-carrier protein] + NADP+ <=> 3-Oxotetradecanoyl-[acp] + NADPH + H+ (R04566, EC 1.1.1.100). Catalysed by 3-oxoacyl-[acyl-carrier protein] reductase: MTP13_02960, MTP13_14075, MTP13_14175.
  Tetradecanoyl-[acp] + Malonyl-[acyl-carrier protein] => 3-Oxohexadecanoyl-[acp]. Tetradecanoyl-[acp] + Malonyl-[acyl-carrier protein] <=> 3-Oxohexadecanoyl-[acp] + CO2 + Acyl-carrier protein (R04968, EC 2.3.1.179). Catalysed by 3-oxoacyl-[acyl-carrier-protein] synthase II: MTP13_14675.
  3-Oxohexadecanoyl-[acp] <=> (3R)-3-Hydroxypalmitoyl-[acyl-carrier protein]. (3R)-3-Hydroxypalmitoyl-[acyl-carrier protein] + NADP+ <=> 3-Oxohexadecanoyl-[acp] + NADPH + H+ (R04543, EC 1.1.1.100). Catalysed by 3-oxoacyl-[acyl-carrier protein] reductase: MTP13_02960, MTP13_14075, MTP13_14175.
  Hexadecanoic acid => Palmitoyl-CoA. ATP + Hexadecanoic acid + CoA <=> AMP + Palmitoyl-CoA + Diphosphate (R01280, EC 6.2.1.3). Catalysed by long-chain-fatty-acid---CoA ligase: MTP13_17885, MTP13_15290.
  Acyl-[acyl-carrier protein] + Malonyl-[acyl-carrier protein] => 3-Oxoacyl-[acyl-carrier protein]. Acyl-[acyl-carrier protein] + Malonyl-[acyl-carrier protein] <=> 3-Oxoacyl-[acyl-carrier protein] + CO2 + Acyl-carrier protein (R02768, EC 2.3.1.179). Catalysed by 3-oxoacyl-[acyl-carrier-protein] synthase II: MTP13_14675.
  3-Oxoacyl-[acyl-carrier protein] <=> (3R)-3-Hydroxyacyl-[acyl-carrier protein]. (3R)-3-Hydroxyacyl-[acyl-carrier protein] + NADP+ <=> 3-Oxoacyl-[acyl-carrier protein] + NADPH + H+ (R02767, EC 1.1.1.100). Catalysed by 3-oxoacyl-[acyl-carrier protein] reductase: MTP13_02960, MTP13_14075, MTP13_14175.
  Hexadecanoyl-[acp] + Malonyl-[acyl-carrier protein] => 3-Oxostearoyl-[acp]. Hexadecanoyl-[acp] + Malonyl-[acyl-carrier protein] <=> 3-Oxostearoyl-[acp] + Acyl-carrier protein + CO2 (R07762, EC 2.3.1.179). Catalysed by 3-oxoacyl-[acyl-carrier-protein] synthase II: MTP13_14675.
  3-Oxostearoyl-[acp] <=> (3R)-3-Hydroxyoctadecanoyl-[acyl-carrier protein]. 3-Oxostearoyl-[acp] + NADPH + H+ <=> (3R)-3-Hydroxyoctadecanoyl-[acyl-carrier protein] + NADP+ (R07763, EC 1.1.1.100). Catalysed by 3-oxoacyl-[acyl-carrier protein] reductase: MTP13_02960, MTP13_14075, MTP13_14175.
  Long-chain fatty acid => Long-chain acyl-CoA. ATP + Long-chain fatty acid + CoA <=> AMP + Diphosphate + Long-chain acyl-CoA (R00390, EC 6.2.1.3). Catalysed by long-chain-fatty-acid---CoA ligase: MTP13_17885, MTP13_15290.

Other genes on the map:
  MTP13_14670: acyl carrier protein [K02078]

Name of this pathway: Fatty acid biosynthesis - Agromyces soli
KEGG pathway asoi00061
Class: Metabolism > Lipid metabolism

Modules complete in this genome:
  beta-Oxidation, acyl-CoA synthesis (M00086)
